A KEGG organism pathway
Organism: Dorea formicigenerans (Prokaryotes > Bacteria > Clostridia > Dorea)
Projected from a reference pathway through KEGG orthologs, so not all of it need apply to this organism.

Reaction sequence 1 (genes listed for only part of it):
1. Pyruvate + Thiamin diphosphate => 2-(alpha-Hydroxyethyl)thiamine diphosphate. Reaction R00014. No gene is listed for this step.
2. 2-(alpha-Hydroxyethyl)thiamine diphosphate + Enzyme N6-(lipoyl)lysine => [Dihydrolipoyllysine-residue acetyltransferase] S-acetyldihydrolipoyllysine + Thiamin diphosphate. Reaction R03270. No gene is listed for this step.
3. [Dihydrolipoyllysine-residue acetyltransferase] S-acetyldihydrolipoyllysine <=> Acetyl-CoA + Enzyme N6-(dihydrolipoyl)lysine. Reaction R02569. No gene is listed for this step.
Alternative to steps 1-3: Pyruvate => Acetyl-CoA. Pyruvate + CoA + NAD+ <=> Acetyl-CoA + CO2 + NADH + H+ (R00209, EC 1.2.1.104). Catalysed by dihydrolipoyl dehydrogenase: lpdA (NQ560_00220). Alternatively: 2 Reduced ferredoxin + Acetyl-CoA + CO2 + 2 H+ <=> 2 Oxidized ferredoxin + Pyruvate + CoA (R01196, EC 1.2.7.1). Catalysed by pyruvate ferredoxin oxidoreductase alpha subunit: porA (NQ560_04065); pyruvate ferredoxin oxidoreductase beta subunit: NQ560_04070; pyruvate ferredoxin oxidoreductase delta subunit: NQ560_04060; pyruvate ferredoxin oxidoreductase gamma subunit: NQ560_04055; pyruvate-ferredoxin/flavodoxin oxidoreductase: nifJ (NQ560_11015). Alternatively: Pyruvate + CoA + Oxidized flavodoxin <=> Acetyl-CoA + CO2 + Reduced flavodoxin (R10866, EC 1.2.8.1). Catalysed by pyruvate-ferredoxin/flavodoxin oxidoreductase: nifJ.
4. Enzyme N6-(dihydrolipoyl)lysine <=> Enzyme N6-(lipoyl)lysine. Enzyme N6-(dihydrolipoyl)lysine + NAD+ <=> Enzyme N6-(lipoyl)lysine + NADH + H+ (R07618, EC 1.8.1.4). Catalysed by dihydrolipoyl dehydrogenase: lpdA.

Reaction sequence 2:
1. Acetyl-CoA <=> Acetyl phosphate. Acetyl-CoA + Orthophosphate <=> CoA + Acetyl phosphate (R00230, EC 2.3.1.8). Catalysed by phosphate acetyltransferase: pta (NQ560_08040).
2. Acetyl phosphate <=> Acetate. ATP + Acetate <=> ADP + Acetyl phosphate (R00315, EC 2.7.2.1). Catalysed by acetate kinase: NQ560_08035.

Further reactions:
Pyruvate <=> Phosphoenolpyruvate. ATP + Pyruvate + Orthophosphate <=> AMP + Phosphoenolpyruvate + Diphosphate (R00206, EC 2.7.9.1). Catalysed by pyruvate, orthophosphate dikinase: ppdK (NQ560_10885).
Phosphoenolpyruvate => Pyruvate. ATP + Pyruvate <=> ADP + Phosphoenolpyruvate (R00200, EC 2.7.1.40). Catalysed by pyruvate kinase: pyk (NQ560_08170).
Acetyl-CoA + Formate <=> Pyruvate. Acetyl-CoA + Formate <=> CoA + Pyruvate (R00212, EC 2.3.1.54). Catalysed by formate C-acetyltransferase: pflB (NQ560_07840).
(S)-Malate <=> Pyruvate. (S)-Malate + NAD+ <=> Pyruvate + CO2 + NADH + H+ (R00214, EC 1.1.1.38). Catalysed by malate dehydrogenase (oxaloacetate-decarboxylating): NQ560_11255.
Pyruvate => Oxaloacetate. ATP + Pyruvate + HCO3- <=> ADP + Orthophosphate + Oxaloacetate (R00344, EC 6.4.1.1). Catalysed by pyruvate carboxylase: NQ560_03415.
Acetyl-CoA => Malonyl-CoA. ATP + Acetyl-CoA + HCO3- <=> ADP + Orthophosphate + Malonyl-CoA (R00742, EC 6.4.1.2). Catalysed by acetyl-CoA carboxylase, biotin carboxylase subunit: NQ560_13485, accC (NQ560_13555); acetyl-CoA carboxylase biotin carboxyl carrier protein: accB (NQ560_13495), accB (NQ560_13550).
Acetyl-CoA => alpha-Isopropylmalate. alpha-Isopropylmalate + CoA <=> Acetyl-CoA + 3-Methyl-2-oxobutanoic acid + H2O (R01213, EC 2.3.3.13). Catalysed by 2-isopropylmalate synthase: NQ560_07205.
Oxaloacetate <=> Phosphoenolpyruvate. ATP + Oxaloacetate <=> ADP + Phosphoenolpyruvate + CO2 (R00341, EC 4.1.1.49). Catalysed by phosphoenolpyruvate carboxykinase (ATP): pckA (NQ560_13425).
Phosphoenolpyruvate => Pyruvate. Nucleoside triphosphate + Pyruvate <=> NDP + Phosphoenolpyruvate (R02320, EC 2.7.1.40). Catalysed by pyruvate kinase: pyk.
Oxaloacetate => Pyruvate. Oxaloacetate + 2 Sodium cation <=> Pyruvate + CO2 + 2 Sodium cation (R12212, EC 7.2.4.2). Catalysed by oxaloacetate decarboxylase (Na+ extruding) subunit alpha: NQ560_07230; carboxybiotin decarboxylase: NQ560_07225.
(S)-Malate <=> Fumarate. (S)-Malate <=> Fumarate + H2O (R01082, EC 4.2.1.2). Catalysed by fumarate hydratase subunit alpha: NQ560_00035; fumarate hydratase subunit beta: NQ560_00040.
(S)-Lactate <=> Pyruvate. (S)-Lactate + NAD+ <=> Pyruvate + NADH + H+ (R00703, EC 1.1.1.27). Catalysed by L-lactate dehydrogenase: NQ560_05485.
Acetaldehyde <=> Acetyl-CoA. Acetaldehyde + CoA + NAD+ <=> Acetyl-CoA + NADH + H+ (R00228, EC 1.2.1.10). Catalysed by acetaldehyde dehydrogenase / alcohol dehydrogenase: adhE (NQ560_01980).
Acetaldehyde <=> Acetate. Acetaldehyde + NAD+ + H2O <=> Acetate + NADH + H+ (R00710, EC 1.2.1.3). Catalysed by aldehyde dehydrogenase (NAD+): NQ560_03390.
Ethanol <=> Acetaldehyde. Ethanol + NAD+ <=> Acetaldehyde + NADH + H+ (R00754, EC 1.1.1.1). Catalysed by acetaldehyde dehydrogenase / alcohol dehydrogenase: adhE.
(R)-S-Lactoylglutathione => (R)-Lactate. (R)-S-Lactoylglutathione + H2O <=> Glutathione + (R)-Lactate (R01736, EC 3.1.2.6). Catalysed by hydroxyacylglutathione hydrolase: NQ560_06290.
(R)-S-Lactoylglutathione <=> Methylglyoxal. (R)-S-Lactoylglutathione <=> Glutathione + Methylglyoxal (R02530, EC 4.4.1.5). Catalysed by lactoylglutathione lyase: NQ560_02385.

Compounds on the reference map, across all species:
Pyruvate; Acetyl-CoA; Acetate; Oxaloacetate; Succinate; Formate; Thiamin diphosphate; Phosphoenolpyruvate; Malonyl-CoA; Acetaldehyde; Fumarate; (S)-Malate; (S)-Lactate; Acetyl phosphate; (R)-Lactate; Acetoacetyl-CoA; (S)-Lactaldehyde; Ethanol; Methylglyoxal; (R)-Lactaldehyde; (R)-2-Hydroxybutane-1,2,4-tricarboxylate; (R)-2-Ethylmalate; alpha-Isopropylmalate; Acetylenedicarboxylate; (R)-S-Lactoylglutathione; 2-Hydroxyethylenedicarboxylate; 2-(alpha-Hydroxyethyl)thiamine diphosphate; Acetyl adenylate; 2-Propylmalate; Enzyme N6-(lipoyl)lysine; Enzyme N6-(dihydrolipoyl)lysine; [Dihydrolipoyllysine-residue acetyltransferase] S-acetyldihydrolipoyllysine

The pathway described above: Pyruvate metabolism - Dorea formicigenerans
KEGG pathway dfm00620
Class: Metabolism > Carbohydrate metabolism

Modules complete in this genome:
Phosphate acetyltransferase-acetate kinase pathway, acetyl-CoA => acetate (M00579)
Pyruvate oxidation, pyruvate => acetyl-CoA (M00307)

Related pathways:
Glycolysis / Gluconeogenesis; Citrate cycle (TCA cycle); Fatty acid biosynthesis; Alanine, aspartate and glutamate metabolism; Glycine, serine and threonine metabolism; Valine, leucine and isoleucine biosynthesis; Lysine biosynthesis; Glyoxylate and dicarboxylate metabolism; Propanoate metabolism; Butanoate metabolism; Nicotinate and nicotinamide metabolism
